Siroheme biosynthesis in Motilibacter rhizosphaerae

Class: Porphyrin-containing compound metabolism. Proteins placed by automatic annotation (unreviewed entries).

Sub-pathway: sirohydrochlorin from precorrin-2
Step 1 of 1: precorrin-2 dehydrogenase (EC 1.3.1.76). Genes: EV189_1240 (A0A4Q7NQY6)
  precorrin-2 + NAD(+) = sirohydrochlorin + NADH + 2 H(+) [RHEA:15613]
